Lysine biosynthesis - Eikenella exigua
KEGG pathway eex00300
Organism: Eikenella exigua (Prokaryotes > Bacteria > Betaproteobacteria > Eikenella)
Derived from the reference map by orthology, which does not show that the pathway is active here.
Class: Metabolism > Amino acid metabolism

Lysine biosynthesis, succinyl-DAP pathway, aspartate => lysine (module M00016, partly present):
(1) L-Aspartate => 4-Phospho-L-aspartate. ATP + L-Aspartate <=> ADP + 4-Phospho-L-aspartate (R00480, EC 2.7.2.4). Catalysed by aspartate kinase: EZJ17_03165.
(2) 4-Phospho-L-aspartate => L-Aspartate 4-semialdehyde. L-Aspartate 4-semialdehyde + Orthophosphate + NADP+ <=> 4-Phospho-L-aspartate + NADPH + H+ (R02291, EC 1.2.1.11). Catalysed by aspartate-semialdehyde dehydrogenase: asd (EZJ17_03150).
(3) L-Aspartate 4-semialdehyde => (2S,4S)-4-Hydroxy-2,3,4,5-tetrahydrodipicolinate. L-Aspartate 4-semialdehyde + Pyruvate <=> (2S,4S)-4-Hydroxy-2,3,4,5-tetrahydrodipicolinate + H2O (R10147, EC 4.3.3.7). Catalysed by 4-hydroxy-tetrahydrodipicolinate synthase: EZJ17_04680.
(4) (2S,4S)-4-Hydroxy-2,3,4,5-tetrahydrodipicolinate => 2,3,4,5-Tetrahydrodipicolinate. 2,3,4,5-Tetrahydrodipicolinate + NAD+ + H2O <=> (2S,4S)-4-Hydroxy-2,3,4,5-tetrahydrodipicolinate + NADH + H+ (R04198, EC 1.17.1.8). Catalysed by 4-hydroxy-tetrahydrodipicolinate reductase: dapB (EZJ17_07585). Alternatively: 2,3,4,5-Tetrahydrodipicolinate + NADP+ + H2O <=> (2S,4S)-4-Hydroxy-2,3,4,5-tetrahydrodipicolinate + NADPH + H+ (R04199, EC 1.17.1.8). Catalysed by 4-hydroxy-tetrahydrodipicolinate reductase: dapB.
(5) 2,3,4,5-Tetrahydrodipicolinate => N-Succinyl-2-L-amino-6-oxoheptanedioate. Succinyl-CoA + 2,3,4,5-Tetrahydrodipicolinate + H2O <=> CoA + N-Succinyl-2-L-amino-6-oxoheptanedioate (R04365, EC 2.3.1.117). Catalysed by 2,3,4,5-tetrahydropyridine-2,6-dicarboxylate N-succinyltransferase: dapD (EZJ17_07605).
(6) N-Succinyl-2-L-amino-6-oxoheptanedioate <=> N-Succinyl-LL-2,6-diaminoheptanedioate. N-Succinyl-LL-2,6-diaminoheptanedioate + 2-Oxoglutarate <=> N-Succinyl-2-L-amino-6-oxoheptanedioate + L-Glutamate (R04475, EC 2.6.1.17). Catalysed by N-succinyldiaminopimelate aminotransferase: EZJ17_02740.
(7) N-Succinyl-LL-2,6-diaminoheptanedioate => LL-2,6-Diaminoheptanedioate. N-Succinyl-LL-2,6-diaminoheptanedioate + H2O <=> Succinate + LL-2,6-Diaminoheptanedioate (R02734, EC 3.5.1.18). Catalysed by succinyl-diaminopimelate desuccinylase: dapE (EZJ17_07385).
(8) LL-2,6-Diaminoheptanedioate <=> meso-2,6-Diaminoheptanedioate (R02735, EC 5.1.1.7). Catalysed by diaminopimelate epimerase: dapF (EZJ17_01870).
(9) meso-2,6-Diaminoheptanedioate => L-Lysine. Reaction R00451. No gene is listed for this step.

Further reactions:
meso-2,6-Diaminoheptanedioate => UDP-N-acetylmuramoyl-L-alanyl-gamma-D-glutamyl-meso-2,6-diaminopimelate. ATP + UDP-N-acetylmuramoyl-L-alanyl-D-glutamate + meso-2,6-Diaminoheptanedioate <=> ADP + Orthophosphate + UDP-N-acetylmuramoyl-L-alanyl-gamma-D-glutamyl-meso-2,6-diaminopimelate (R02788, EC 6.3.2.13). Catalysed by UDP-N-acetylmuramoyl-L-alanyl-D-glutamate--2,6-diaminopimelate ligase: EZJ17_01505.
UDP-N-acetylmuramoyl-L-alanyl-gamma-D-glutamyl-meso-2,6-diaminopimelate => UDP-N-acetylmuramoyl-L-alanyl-D-glutamyl-6-carboxy-L-lysyl-D-alanyl-D-alanine. ATP + UDP-N-acetylmuramoyl-L-alanyl-gamma-D-glutamyl-meso-2,6-diaminopimelate + D-Alanyl-D-alanine <=> ADP + Orthophosphate + UDP-N-acetylmuramoyl-L-alanyl-D-glutamyl-6-carboxy-L-lysyl-D-alanyl-D-alanine (R04617, EC 6.3.2.10). Catalysed by UDP-N-acetylmuramoyl-tripeptide--D-alanyl-D-alanine ligase: murF (EZJ17_01510).
L-Homoserine <=> L-Aspartate 4-semialdehyde. L-Homoserine + NAD+ <=> L-Aspartate 4-semialdehyde + NADH + H+ (R01773, EC 1.1.1.3). Catalysed by homoserine dehydrogenase: EZJ17_04480.
L-Homoserine <=> L-Aspartate 4-semialdehyde. L-Homoserine + NADP+ <=> L-Aspartate 4-semialdehyde + NADPH + H+ (R01775, EC 1.1.1.3). Catalysed by homoserine dehydrogenase: EZJ17_04480.
